Organism: Ancylostoma duodenale. Proteins placed by automatic annotation (unreviewed entries).

Member: protein xylosyltransferase (EC 2.4.2.26). Genes: ANCDUO_03793 (A0A0C2H302)
  L-seryl-[protein] + UDP-alpha-D-xylose = 3-O-(beta-D-xylosyl)-L-seryl-[protein] + UDP + H(+) [RHEA:50192]
Other members. Genes: ANCDUO_13608 (A0A0C2D2F1)

Pathway: heparan sulfate biosynthesis (glycan metabolism) in Ancylostoma duodenale.
